Organism: Schrenkiella parvula
Source: MapMan bin assignment (PLAZA 5.0)

Component Pex2 (1):
Sp5g35950

Component Pex10 (1):
Sp4g07000

MapMan bin: Protein translocation > peroxisome > importomer translocation system > receptor polyubiquitination system
Identifier: 23.4.1.4
Parent bin: Protein translocation > peroxisome > importomer translocation system
Child terms with annotated genes: Protein translocation > peroxisome > importomer translocation system > receptor polyubiquitination system > component Pex2 (1); Protein translocation > peroxisome > importomer translocation system > receptor polyubiquitination system > component Pex10 (1)
